4 hydroxyphenylacetate catabolism in Fictibacillus gelatini DSM 15865
Subsystem of EMBL GEMs Fictibacillus gelatini DSM 15865, a genome-scale metabolic model of Fictibacillus gelatini DSM 15865. It holds 6 reactions and 4 genes.
The model file names no subsystems; reactions are grouped by the subsystem or pathway that their identifiers have in BiGG, VMH, KEGG or MetaCyc, so a group may be only a fragment of its pathway.

1. 4 hydroxyphenylacetate 3 monooxygenase FADH2 (4HOXPACMOF), EC 1.14.14.9
   FADH2 + O2 + 4-Hydroxyphenylacetate → FAD + H2O + 3-4-Dihydroxyphenylacetate  (cytosol)
   Genes: WP_026678459.1

2. 3 4 dihydroxyphenylacetate 2 3 dioxygenase (DHPDO), EC 1.13.11.15
   O2 + 3-4-Dihydroxyphenylacetate → H+ + 2-Hydroxy-5-carboxymethylmuconate-Semialdehyde  (cytosol)

3. 4 carboxy 2 hydroxymuconate 6 semialdehyde dehydrogenase (CMCMSAD), EC 1.2.1.60
   H2O + NAD+ + 2-Hydroxy-5-carboxymethylmuconate-Semialdehyde → 2 H+ + NADH + 5-Carboxymethyl-2-hydroxymuconate  (cytosol)
   Genes: WP_026677602.1

4. 5 carboxymethyl 2 hydroxymuconate delta isomerase (CMHMI), EC 5.3.3.10
   5-Carboxymethyl-2-hydroxymuconate → 5-Carboxy-2-oxohept-3-enedioate  (cytosol)
   Genes: WP_026677606.1

5. 5 carboxy 2 oxohept 3 enedioate decarboxylation (OPTCCL)
   H+ + 5-Carboxy-2-oxohept-3-enedioate → CO2 + 2-Hydroxyhepta-2-4-dienedioate  (cytosol)
   Genes: WP_026677604.1

6. 4 hydroxyphenylacetate 3 monooxygenase nadh (HPA3MO), EC 1.14.14.9
   H+ + NADH + O2 + 4-Hydroxyphenylacetate → H2O + NAD+ + 3-4-Dihydroxyphenylacetate  (cytosol)
   Genes: WP_026678459.1